Pyridoxine 5'-phosphate biosynthesis in Nostoc sphaeroides CCNUC1

Class: Cofactor biosynthesis. Proteins placed by automatic annotation (unreviewed entries).

Sub-pathway: pyridoxine 5'-phosphate from D-erythrose 4-phosphate
Step 4 of 5: 4-hydroxythreonine-4-phosphate dehydrogenase (EC 1.1.1.262). Genes: pdxA (GXM_04317, A0A5P8W3H3)
  4-(phosphooxy)-L-threonine + NAD(+) = 3-amino-2-oxopropyl phosphate + CO2 + NADH [RHEA:32275]
Step 5 of 5: pyridoxine 5'-phosphate synthase (EC 2.6.99.2). Genes: pdxJ (GXM_02098, A0A5P8VW18)
  3-amino-2-oxopropyl phosphate + 1-deoxy-D-xylulose 5-phosphate = pyridoxine 5'-phosphate + phosphate + 2 H2O + H(+) [RHEA:15265]
